# Lipoic acid metabolism - Pseudomonas brenneri
KEGG pathway pbre00785
Organism: Pseudomonas brenneri (Prokaryotes > Bacteria > other Gammaproteobacteria > Pseudomonas)
Projected from a reference pathway through KEGG orthologs, so not all of it need apply to this organism.
Class: Metabolism > Metabolism of cofactors and vitamins

Pyruvate oxidation, pyruvate => acetyl-CoA (module M00307, complete in this genome)
1) Pyruvate + Thiamin diphosphate => 2-(alpha-Hydroxyethyl)thiamine diphosphate. Pyruvate + Thiamin diphosphate <=> 2-(alpha-Hydroxyethyl)thiamine diphosphate + CO2 (R00014, EC 1.2.4.1). Catalysed by pyruvate dehydrogenase E1 component: aceE (QDY63_03635), aceE (QDY63_12100), mdeB (QDY63_14135).
2) 2-(alpha-Hydroxyethyl)thiamine diphosphate + Enzyme N6-(lipoyl)lysine <=> [Dihydrolipoyllysine-residue acetyltransferase] S-acetyldihydrolipoyllysine + Thiamin diphosphate (R03270, EC 1.2.4.1). Catalysed by pyruvate dehydrogenase E1 component: aceE, mdeB.
3) [Dihydrolipoyllysine-residue acetyltransferase] S-acetyldihydrolipoyllysine => Acetyl-CoA + Enzyme N6-(dihydrolipoyl)lysine. Acetyl-CoA + Enzyme N6-(dihydrolipoyl)lysine <=> CoA + [Dihydrolipoyllysine-residue acetyltransferase] S-acetyldihydrolipoyllysine (R02569, EC 2.3.1.12). Catalysed by pyruvate dehydrogenase E2 component (dihydrolipoyllysine-residue acetyltransferase): aceF (QDY63_03630).
Alternative to steps 1-3: Pyruvate => Acetyl-CoA. Pyruvate + CoA + NAD+ <=> Acetyl-CoA + CO2 + NADH + H+ (R00209, EC 1.2.1.104). Catalysed by pyruvate dehydrogenase E1 component: aceE, mdeB; dihydrolipoyl dehydrogenase: lpdA (QDY63_09500), lpdA (QDY63_12585); pyruvate dehydrogenase E2 component (dihydrolipoyllysine-residue acetyltransferase): aceF.
4) Enzyme N6-(dihydrolipoyl)lysine <=> Enzyme N6-(lipoyl)lysine. Enzyme N6-(dihydrolipoyl)lysine + NAD+ <=> Enzyme N6-(lipoyl)lysine + NADH + H+ (R07618, EC 1.8.1.4). Catalysed by dihydrolipoyl dehydrogenase: lpdA.

Lipoic acid biosynthesis, plants and bacteria, octanoyl-ACP => dihydrolipoyl-E2/H (module M00881, complete in this genome)
1) Octanoyl-[acp] => [Lipoyl-carrier protein E2]-N6-octanoyl-L-lysine. Octanoyl-[acp] + Lipoyl-carrier protein E2 <=> [Lipoyl-carrier protein E2]-N6-octanoyl-L-lysine + Acyl-carrier protein (R12427, EC 2.3.1.181). Catalysed by lipoyl(octanoyl) transferase: lipB (QDY63_25885).
2) [Lipoyl-carrier protein E2]-N6-octanoyl-L-lysine => Enzyme N6-(dihydrolipoyl)lysine. [Lipoyl-carrier protein E2]-N6-octanoyl-L-lysine + [Fe-S] cluster scaffold protein carrying a [4Fe-4S]2+ cluster + 2 S-Adenosyl-L-methionine + 2 Reduced [2Fe-2S] ferredoxin + 8 H+ <=> Enzyme N6-(dihydrolipoyl)lysine + [Fe-S] cluster scaffold protein + 2 Hydrogen sulfide + 4 Fe2+ + 2 L-Methionine + 2 5'-Deoxyadenosine + 2 Oxidized [2Fe-2S] ferredoxin (R12423, EC 2.8.1.8). Catalysed by lipoyl synthase: lipA (QDY63_25880).
3) From the substrate of step 1: Octanoyl-[acp] => [Glycine cleavage system H]-N6-octanoyl-L-lysine. Octanoyl-[acp] + Glycine cleavage system H <=> [Glycine cleavage system H]-N6-octanoyl-L-lysine + Acyl-carrier protein (R12428, EC 2.3.1.181). Catalysed by lipoyl(octanoyl) transferase: lipB.
4) [Glycine cleavage system H]-N6-octanoyl-L-lysine => Dihydrolipoylprotein. [Glycine cleavage system H]-N6-octanoyl-L-lysine + [Fe-S] cluster scaffold protein carrying a [4Fe-4S]2+ cluster + 2 S-Adenosyl-L-methionine + 2 Reduced [2Fe-2S] ferredoxin + 8 H+ <=> Dihydrolipoylprotein + [Fe-S] cluster scaffold protein + 2 Hydrogen sulfide + 4 Fe2+ + 2 L-Methionine + 2 5'-Deoxyadenosine + 2 Oxidized [2Fe-2S] ferredoxin (R12424, EC 2.8.1.8). Catalysed by lipoyl synthase: lipA.

Glycine cleavage system (module M00621, complete in this genome)
1) Glycine + Lipoylprotein <=> [Protein]-S8-aminomethyldihydrolipoyllysine + CO2 (R03425, EC 1.4.4.2). Catalysed by glycine cleavage system P protein (glycine dehydrogenase): gcvP (QDY63_22560).
2) [Protein]-S8-aminomethyldihydrolipoyllysine + Tetrahydrofolate <=> Dihydrolipoylprotein + 5,10-Methylenetetrahydrofolate + Ammonia (R04125, EC 2.1.2.10). Catalysed by glycine cleavage system T protein (aminomethyltransferase): gcvT (QDY63_22570), gcvT (QDY63_28680).
3) Dihydrolipoylprotein <=> Lipoylprotein. Dihydrolipoylprotein + NAD+ <=> Lipoylprotein + NADH + H+ (R03815, EC 1.8.1.4). Catalysed by dihydrolipoyl dehydrogenase: lpdA.
4) From the substrate of step 2: Glycine + Tetrahydrofolate => Ammonia + 5,10-Methylenetetrahydrofolate. Glycine + Tetrahydrofolate + NAD+ <=> 5,10-Methylenetetrahydrofolate + Ammonia + CO2 + NADH + H+ (R01221, EC 1.4.1.27). Catalysed by glycine cleavage system P protein (glycine dehydrogenase): gcvP; dihydrolipoyl dehydrogenase: lpdA; glycine cleavage system T protein (aminomethyltransferase): gcvT; glycine cleavage system H protein: gcvH (QDY63_22555), gcvH (QDY63_28675).

Further reactions
Links Enzyme N6-(dihydrolipoyl)lysine + 2-Methylpropanoyl-CoA and [Dihydrolipoyllysine-residue (2-methylpropanoyl)transferase] S-(2-methylpropanoyl)dihydrolipoyllysine. 2-Methylpropanoyl-CoA + Enzyme N6-(dihydrolipoyl)lysine <=> CoA + [Dihydrolipoyllysine-residue (2-methylpropanoyl)transferase] S-(2-methylpropanoyl)dihydrolipoyllysine (R02662, EC 2.3.1.168). Catalysed by 2-oxoisovalerate dehydrogenase E2 component (dihydrolipoyl transacylase): QDY63_12590.
Links Enzyme N6-(dihydrolipoyl)lysine + (S)-2-Methylbutanoyl-CoA and [Dihydrolipoyllysine-residue (2-methylpropanoyl)transferase] S-(2-methylbutanoyl)dihydrolipoyllysine. (S)-2-Methylbutanoyl-CoA + Enzyme N6-(dihydrolipoyl)lysine <=> CoA + [Dihydrolipoyllysine-residue (2-methylpropanoyl)transferase] S-(2-methylbutanoyl)dihydrolipoyllysine (R03174, EC 2.3.1.168). Catalysed by 2-oxoisovalerate dehydrogenase E2 component (dihydrolipoyl transacylase): QDY63_12590.
Links Enzyme N6-(dihydrolipoyl)lysine + 3-Methylbutanoyl-CoA and [Dihydrolipoyllysine-residue (2-methylpropanoyl)transferase] S-(3-methylbutanoyl)dihydrolipoyllysine. 3-Methylbutanoyl-CoA + Enzyme N6-(dihydrolipoyl)lysine <=> CoA + [Dihydrolipoyllysine-residue (2-methylpropanoyl)transferase] S-(3-methylbutanoyl)dihydrolipoyllysine (R04097, EC 2.3.1.168). Catalysed by 2-oxoisovalerate dehydrogenase E2 component (dihydrolipoyl transacylase): QDY63_12590.
2-Oxoglutarate + Thiamin diphosphate => 3-Carboxy-1-hydroxypropyl-ThPP. 2-Oxoglutarate + Thiamin diphosphate <=> 3-Carboxy-1-hydroxypropyl-ThPP + CO2 (R00621, EC 1.2.4.2). Catalysed by 2-oxoglutarate dehydrogenase E1 component: QDY63_09490.
3-Carboxy-1-hydroxypropyl-ThPP + Enzyme N6-(lipoyl)lysine <=> [Dihydrolipoyllysine-residue succinyltransferase] S-succinyldihydrolipoyllysine + Thiamin diphosphate (R03316, EC 1.2.4.2). Catalysed by 2-oxoglutarate dehydrogenase E1 component: QDY63_09490.
Links Thiamin diphosphate + 3-Methyl-2-oxobutanoic acid and 2-Methyl-1-hydroxypropyl-ThPP. 3-Methyl-2-oxobutanoic acid + Thiamin diphosphate <=> 2-Methyl-1-hydroxypropyl-ThPP + CO2 (R07599, EC 1.2.4.4). Catalysed by 2-oxoisovalerate dehydrogenase E1 component subunit alpha: QDY63_12600; 2-oxoisovalerate dehydrogenase E1 component subunit beta: QDY63_12595.
Links 2-Methyl-1-hydroxypropyl-ThPP + Enzyme N6-(lipoyl)lysine and Thiamin diphosphate + [Dihydrolipoyllysine-residue (2-methylpropanoyl)transferase] S-(2-methylpropanoyl)dihydrolipoyllysine. 2-Methyl-1-hydroxypropyl-ThPP + Enzyme N6-(lipoyl)lysine <=> [Dihydrolipoyllysine-residue (2-methylpropanoyl)transferase] S-(2-methylpropanoyl)dihydrolipoyllysine + Thiamin diphosphate (R07600, EC 1.2.4.4). Catalysed by 2-oxoisovalerate dehydrogenase E1 component subunit alpha: QDY63_12600; 2-oxoisovalerate dehydrogenase E1 component subunit beta: QDY63_12595.
Links Thiamin diphosphate + 4-Methyl-2-oxopentanoate and 3-Methyl-1-hydroxybutyl-ThPP. 4-Methyl-2-oxopentanoate + Thiamin diphosphate <=> 3-Methyl-1-hydroxybutyl-ThPP + CO2 (R07601, EC 1.2.4.4). Catalysed by 2-oxoisovalerate dehydrogenase E1 component subunit alpha: QDY63_12600; 2-oxoisovalerate dehydrogenase E1 component subunit beta: QDY63_12595.
Links 3-Methyl-1-hydroxybutyl-ThPP + Enzyme N6-(lipoyl)lysine and Thiamin diphosphate + [Dihydrolipoyllysine-residue (2-methylpropanoyl)transferase] S-(3-methylbutanoyl)dihydrolipoyllysine. 3-Methyl-1-hydroxybutyl-ThPP + Enzyme N6-(lipoyl)lysine <=> [Dihydrolipoyllysine-residue (2-methylpropanoyl)transferase] S-(3-methylbutanoyl)dihydrolipoyllysine + Thiamin diphosphate (R07602, EC 1.2.4.4). Catalysed by 2-oxoisovalerate dehydrogenase E1 component subunit alpha: QDY63_12600; 2-oxoisovalerate dehydrogenase E1 component subunit beta: QDY63_12595.
Links Thiamin diphosphate + (S)-3-Methyl-2-oxopentanoic acid and 2-Methyl-1-hydroxybutyl-ThPP. (S)-3-Methyl-2-oxopentanoic acid + Thiamin diphosphate <=> 2-Methyl-1-hydroxybutyl-ThPP + CO2 (R07603, EC 1.2.4.4). Catalysed by 2-oxoisovalerate dehydrogenase E1 component subunit alpha: QDY63_12600; 2-oxoisovalerate dehydrogenase E1 component subunit beta: QDY63_12595.
Links 2-Methyl-1-hydroxybutyl-ThPP + Enzyme N6-(lipoyl)lysine and Thiamin diphosphate + [Dihydrolipoyllysine-residue (2-methylpropanoyl)transferase] S-(2-methylbutanoyl)dihydrolipoyllysine. 2-Methyl-1-hydroxybutyl-ThPP + Enzyme N6-(lipoyl)lysine <=> [Dihydrolipoyllysine-residue (2-methylpropanoyl)transferase] S-(2-methylbutanoyl)dihydrolipoyllysine + Thiamin diphosphate (R07604, EC 1.2.4.4). Catalysed by 2-oxoisovalerate dehydrogenase E1 component subunit alpha: QDY63_12600; 2-oxoisovalerate dehydrogenase E1 component subunit beta: QDY63_12595.
[Dihydrolipoyllysine-residue succinyltransferase] S-glutaryldihydrolipoyllysine => Enzyme N6-(dihydrolipoyl)lysine + Glutaryl-CoA. Glutaryl-CoA + Enzyme N6-(dihydrolipoyl)lysine <=> CoA + [Dihydrolipoyllysine-residue succinyltransferase] S-glutaryldihydrolipoyllysine (R02571, EC 2.3.1.61). Catalysed by 2-oxoglutarate dehydrogenase E2 component (dihydrolipoamide succinyltransferase): odhB (QDY63_09495).
[Dihydrolipoyllysine-residue succinyltransferase] S-succinyldihydrolipoyllysine => Succinyl-CoA + Enzyme N6-(dihydrolipoyl)lysine. Succinyl-CoA + Enzyme N6-(dihydrolipoyl)lysine <=> CoA + [Dihydrolipoyllysine-residue succinyltransferase] S-succinyldihydrolipoyllysine (R02570, EC 2.3.1.61). Catalysed by 2-oxoglutarate dehydrogenase E2 component (dihydrolipoamide succinyltransferase): odhB.

Modules complete in this genome
Glycine cleavage system (M00621)
Pyruvate oxidation, pyruvate => acetyl-CoA (M00307)
Lipoic acid biosynthesis, plants and bacteria, octanoyl-ACP => dihydrolipoyl-E2/H (M00881)
